Clusters of the STRING functional association network
Organism: Cronobacter sakazakii

Nucleotidase activity, and Metal-dependent hydrolase: AKE93276.1, AKE94448.1, add, AKE97012.1, AKE97015.1
Structural constituent of ribosome: rpsB, AKE93212.1, rpsO, rpmA, rplU, rpsI, rplM, rplL, rplJ, rplA, rplK, tuf, rpmB, rpmG, rpsL, rpsG, fusA, AKE94246.1, rpsJ, rplC, rplD, rplW, rplB, rpsS, rplV, rpsC, rplP, rpmC, rpsQ, rplN, rplX, rplE, rpsN, rpsH, rplF, rplR, rpsE, rpmD, rplO, rpmJ, rpsM, rpsK, rpsD, rpoA, rplQ, rpsF, rpsR, rplI, rpsU, rpsP, rplS, rplY, AKE95931.1, rplT, rpmI, infC, rpmF, AKE96686.1, infA
Purine nucleotide salvage, and AMP nucleosidase activity: AKE93096.1, AKE94190.1, AKE94719.1, amn, adk, apt, ppnP
Pyrimidine nucleotide salvage, and Pyrimidine nucleoside metabolic process: deoD, deoB, deoA, deoC, AKE93654.1, upp, AKE95193.1, cdd, udk, tdk
Nucleoside catabolic process, and Deoxynucleoside kinase activity: deoD, AKE93654.1, AKE95193.1, cdd, tdk
Structural constituent of ribosome: rpsB, AKE93212.1, rpsO, rpmA, rplU, rpsI, rplM, rplL, rplJ, rplA, rplK, rpmB, rpmG, rpsL, rpsG, fusA, rpsJ, rplC, rplD, rplW, rplB, rpsS, rplV, rpsC, rplP, rpmC, rpsQ, rplN, rplX, rplE, rpsN, rpsH, rplF, rplR, rpsE, rpmD, rplO, rpmJ, rpsM, rpsK, rpsD, rpoA, rplQ, rpsF, rpsR, rplI, rpsU, rpsP, rplS, rplY, AKE95931.1, rpmF, AKE96686.1, infA
Nucleotide metabolism, and Pyrimidine ribonucleoside triphosphate metabolic process: AKE93242.1, AKE93678.1, AKE94490.1, AKE94491.1, AKE94609.1, AKE94727.1, AKE94728.1, pyrG, ndk, dcd
rRNA-binding, and Elongation factor G C-terminus: rpsB, rplJ, rpsL, rpsG, fusA, rpsJ, rplC, rplD, rplW, rplB, rpsS, rplV, rpsC, rplP, rpmC, rpsQ, rplN, rplX, rplE, rpsN, rpsH, rplF, rplR, rpsE, rpmD, rplO, rpsM, rpsK, rpsD, rpoA, AKE95931.1, AKE96686.1, infA
2-deoxyribonucleotide metabolic process, and RelA/SpoT: AKE93678.1, AKE94490.1, AKE94491.1, AKE94727.1, AKE94728.1
Pyridine nucleotide biosynthetic process, and NAD(P)+ transhydrogenase activity: AKE93117.1, AKE93262.1, nudC, sthA, asnA, AKE94229.1, AKE94387.1, AKE94771.1, nadK, AKE94853.1, AKE95300.1, AKE96183.1, AKE96184.1, nadE, AKE96398.1, AKE96399.1, cobB, pncB, AKE96841.1, nadA, AKE96906.1, AKE97152.1
Pyridine nucleotide metabolic process, and NAD(P)+ transhydrogenase activity: AKE93262.1, nudC, sthA, AKE94229.1, AKE94771.1, nadK, AKE95300.1, AKE96183.1, AKE96184.1, nadE, AKE96399.1, cobB, pncB, AKE97152.1
NAD(P)+ transhydrogenase activity, and Nicotinamide nucleotide biosynthetic process: AKE93262.1, sthA, nadK, AKE96183.1, AKE96184.1, nadE, cobB
rRNA-binding: rpsB, rplJ, rpsL, rpsG, fusA, rpsJ, rplC, rplD, rplW, rplB, rpsS, rplV, rpsC, rplP, rpmC, rpsQ, rplN, rplX, rplE, rpsN, rpsH, rplF, rplR, rpsE, rpmD, rplO, rpsM, rpsK
Asparagine metabolic process, and NAD biosynthetic process: AKE93117.1, asnA, AKE94387.1, AKE94853.1, AKE96398.1, AKE96841.1, nadA, AKE96906.1
rRNA-binding: rpsJ, rpsS, rpsC, rpsQ, rplE, rpsN, rpsH, rpsE, rpsM, rpsK
Mixed, incl. Vitamin metabolic process, and Coenzyme A biosynthesis: AKE93028.1, AKE93082.1, AKE93083.1, sfsA, pcnB, AKE93088.1, panB, panC, panD, coaE, zapD, yacG, AKE93211.1, AKE93508.1, coaA, AKE93672.1, slmA, dut, AKE93979.1, AKE93980.1, coaD, bioH, AKE94581.1, ribB, folE, ribA, bioD, AKE96257.1, AKE96335.1, AKE96745.1, bioD-2, bioC, bioF, bioB, bioA, AKE96822.1, AKE96823.1, thiL, nusB, ribH, AKE97105.1, nrdR, AKE97114.1
Vitamin biosynthetic process, and mRNA processing: AKE93028.1, AKE93082.1, AKE93083.1, sfsA, pcnB, AKE93088.1, panB, panC, panD, AKE93211.1, AKE93508.1, AKE93672.1, bioH, AKE94581.1, ribB, folE, ribA, bioD, AKE96257.1, AKE96335.1, AKE96745.1, bioD-2, bioC, bioF, bioB, bioA, AKE96822.1, AKE96823.1, thiL, nusB, ribH, AKE97105.1, nrdR
Riboflavin metabolism, and Cellular modified amino acid biosynthetic process: AKE93082.1, AKE93083.1, sfsA, pcnB, AKE93088.1, panB, panC, panD, AKE93211.1, AKE93508.1, AKE93672.1, AKE94581.1, ribB, folE, ribA, AKE96257.1, AKE96335.1, AKE96745.1, thiL, nusB, ribH, AKE97105.1, nrdR
Riboflavin metabolism, and NusB family: AKE93211.1, AKE93672.1, ribB, ribA, AKE96257.1, AKE96335.1, AKE96745.1, thiL, nusB, ribH, AKE97105.1, nrdR
Riboflavin biosynthesis: ribB, ribA, AKE96257.1, ribH, AKE97105.1
Small ribosomal subunit, and Ribosomal protein S13-like, H2TH: rpsJ, rpsS, rpsE, rpsM, rpsK
Tetrahydrofolate biosynthetic process, and Pantothenate biosynthetic process: pcnB, AKE93088.1, panB, panC, panD, AKE93508.1, AKE94581.1, folE
Biotin biosynthesis, and DJ-1/PfpI: AKE93028.1, bioH, bioD, bioD-2, bioC, bioF, bioB, bioA, AKE96822.1, AKE96823.1
Biotin biosynthesis: bioD, bioD-2, bioF, bioB, bioA
Mixed, incl. Coenzyme A metabolic process, and dUTP catabolic process: coaA, slmA, dut, AKE93979.1, AKE93980.1, coaD, AKE97114.1
Mixed, incl. Queuosine biosynthesis, and Elongator protein 3, MiaB family, Radical SAM: rnhB, queG, AKE94453.1, AKE94608.1, AKE94610.1, AKE94611.1, AKE94612.1, AKE94690.1, AKE94691.1, AKE94692.1, queF, queE, AKE94737.1, rlmN, rbn, AKE95399.1, AKE95400.1, AKE95489.1, cutC, AKE96180.1, AKE96181.1, AKE96182.1, mdtK, queH, rimO, miaB, AKE96909.1, ybeY, AKE96911.1, lnt, AKE96951.1, queC, thiI, tgt, queA
Mixed, incl. Queuosine biosynthesis, and Elongator protein 3, MiaB family, Radical SAM: rnhB, queG, AKE94608.1, AKE94610.1, AKE94611.1, AKE94612.1, queF, queE, AKE94737.1, rlmN, AKE95399.1, AKE95400.1, AKE95489.1, AKE96180.1, AKE96181.1, AKE96182.1, mdtK, queH, rimO, miaB, AKE96951.1, queC, thiI, tgt, queA
Queuosine biosynthesis, and Universal stress protein family: rnhB, queG, queF, queE, AKE94737.1, AKE96180.1, AKE96181.1, AKE96182.1, queH, AKE96951.1, queC, tgt, queA
Queuosine biosynthesis: queF, queE, AKE94737.1, queC, tgt, queA
Universal stress protein family, and Crp-type HTH domain: queG, AKE96180.1, AKE96181.1, AKE96182.1, AKE96951.1
Elongator protein 3, MiaB family, Radical SAM, and RNA adenylyltransferase activity: AKE94608.1, AKE94610.1, AKE94611.1, AKE94612.1, rlmN, rimO, miaB, thiI
Mixed, incl. GTP metabolic process, and Lipoprotein metabolic process: rbn, cutC, AKE96909.1, ybeY, AKE96911.1, lnt
Mixed, incl. rRNA pseudouridine synthase activity, and Intermembrane lipid transfer: AKE94117.1, AKE94118.1, der, AKE95337.1, AKE95338.1, CSK29544_02718, AKE95670.1, rsmF, AKE95672.1, AKE95673.1, AKE95807.1, AKE95813.1, AKE95814.1, AKE95815.1, AKE96503.1, nudJ, AKE96650.1, AKE96651.1, AKE96652.1, AKE96653.1, rlmL, cmk
Mixed, incl. Intermembrane lipid transfer, and Paraquat-inducible protein A: CSK29544_02718, AKE95670.1, rsmF, AKE95672.1, AKE95673.1, AKE96650.1, AKE96651.1, AKE96652.1, AKE96653.1, rlmL
Intermembrane lipid transfer, and Paraquat-inducible protein A: CSK29544_02718, AKE95670.1, rsmF, AKE95672.1, AKE95673.1
Mixed, incl. Paraquat-inducible protein A, and rRNA (guanine-N7)-methylation: AKE96650.1, AKE96651.1, AKE96652.1, AKE96653.1, rlmL
Mixed, incl. rRNA pseudouridine synthase activity, and Drug resistance transporter Bcr/CmlA subfamily: der, AKE95337.1, AKE95338.1, AKE95807.1, AKE95813.1, AKE95814.1, AKE95815.1, AKE96503.1, nudJ, cmk
rRNA pseudouridine synthase activity, and NUDIX hydrolase: der, AKE95815.1, AKE96503.1, nudJ, cmk
Valine, leucine and isoleucine biosynthesis, and Pyruvate metabolism: AKE93156.1, AKE93157.1, leuA, leuB, leuC, leuD, ilvC, ilvA, ilvD, ilvE, AKE93707.1, AKE93708.1, lldD, AKE93786.1, AKE93787.1, AKE94840.1, grcA, AKE94960.1, AKE95025.1, alsS, dld, pyk, AKE95831.1, AKE95832.1, AKE95833.1, AKE95834.1, fsa, AKE95896.1, AKE95912.1, ldh, AKE96326.1, AKE96337.1, AKE96341.1, AKE96342.1, AKE96692.1, pflB, AKE96694.1, AKE96717.1
Valine, leucine and isoleucine biosynthesis, and Pyruvate metabolism: AKE93156.1, AKE93157.1, leuA, leuB, leuC, leuD, ilvC, ilvA, ilvD, ilvE, AKE93707.1, AKE93708.1, lldD, AKE93786.1, AKE93787.1, AKE94840.1, AKE94960.1, AKE95025.1, alsS, dld, pyk, AKE95896.1, AKE95912.1, ldh, AKE96326.1, AKE96337.1, AKE96341.1, AKE96342.1, AKE96717.1
